Glycerophospholipid metabolism in Rubinisphaera brasiliensis DSM 5305

Class: Membrane lipid metabolism. Proteins placed by automatic annotation (unreviewed entries).

Member: glycerol-3-phosphate dehydrogenase [NAD(P)(+)] (EC 1.1.1.94); glycerol-3-phosphate dehydrogenase (NAD(+)) (EC 1.1.1.8). Genes: gpsA (Plabr_0588, F0SF60)
  sn-glycerol 3-phosphate + NAD(+) = dihydroxyacetone phosphate + NADH + H(+) [RHEA:11092]
  sn-glycerol 3-phosphate + NADP(+) = dihydroxyacetone phosphate + NADPH + H(+) [RHEA:11096]
